Organism: Citrus clementina
Source: MapMan bin assignment (PLAZA 5.0)

Genes assigned to this bin (6):
- LOC18042701 (sphinganine C4-monooxygenase 1)
- LOC18043934 (sphinganine C4-monooxygenase 1)
- Ciclev10033828m.g
- LOC18044972 (sphinganine C4-monooxygenase 1)
- Ciclev10017957m.g
- Ciclev10027564m.g

MapMan bin: Lipid metabolism > sphingolipid biosynthesis > sphingobase hydroxylase (SBH)
Identifier: 5.4.4
Parent bin: Lipid metabolism > sphingolipid biosynthesis
